Lysine biosynthesis in Lentilactobacillus kisonensis DSM 19906 = JCM 15041
Subsystem of Lactobacillus kisonensis DSM 19906 = JCM 15041 (Tjmoutinho/Lactobacillus), a genome-scale metabolic model of Lentilactobacillus kisonensis DSM 19906 = JCM 15041. It holds 7 reactions and 4 genes.
The model file names no subsystems; reactions are grouped by the subsystem or pathway that their identifiers have in BiGG, VMH, KEGG or MetaCyc, so a group may be only a fragment of its pathway.

1. N6-Acetyl-LL-2,6-diaminoheptanedioate amidohydrolase (rxn01972_c), EC 3.5.1.47
   H2O + N-acetyl-LL-2,6-diaminopimelate <-> Acetate + LL-2,6-Diaminopimelate  (cytosol)
   Genes: 1423766_._4_._peg_._1434

2. LL-2,6-Diaminoheptanedioate 2-epimerase (rxn01974_c), EC 5.1.1.7
   LL-2,6-Diaminopimelate <-> meso-2,6-Diaminopimelate  (cytosol)
   Genes: 1423766_._4_._peg_._1439

3. meso-2,6-diaminoheptanedioate carboxy-lyase (L-lysine-forming) (rxn00313_c), EC 4.1.1.20
   H+ + meso-2,6-Diaminopimelate <-> CO2 + L-Lysine  (cytosol)
   Genes: 1423766_._4_._peg_._1436

4. UDP-N-acetylmuramoyl-L-alanyl-D-glutamate:(L)-meso-2,6-diaminoheptanedioate gamma-ligase (ADP-forming) (rxn02011_c), EC 6.3.2.13
   ATP + meso-2,6-Diaminopimelate + UDP-N-acetylmuramoyl-L-alanyl-D-glutamate -> ADP + Phosphate + H+ + UDP-N-acetylmuramoyl-L-alanyl-D-gamma-glutamyl-meso-2-6-diaminopimelate  (cytosol)

5. UDP-N-acetylmuramoyl-L-alanyl-D-glutamyl-meso-2,6-diaminoheptanedioate:D-alanyl-D-alanine ligase(ADP-forming) (rxn03164_c), EC 6.3.2.10, 6.3.2.15
   ATP + Ala-Ala + UDP-N-acetylmuramoyl-L-alanyl-D-gamma-glutamyl-meso-2-6-diaminopimelate -> ADP + Phosphate + H+ + UDP-N-acetylmuramoyl-L-alanyl-D-glutamyl-6-carboxy-L-lysyl-D-alanyl- D-alanine  (cytosol)

6. rxn03012 (rxn03012_c), EC 3.5.99.-
   L-2-Amino-6-oxopimelate -> H2O + H+ + tetrahydrodipicolinate  (cytosol)

7. Acetyl-CoA:L-2,3,4,5-tetrahydrodipicolinate N2-acetyltransferase (rxn03030_c), EC 2.3.1.89
   H2O + Acetyl-CoA + tetrahydrodipicolinate <-> CoA + L-2-Acetamido-6-oxopimelate  (cytosol)
   Genes: 1423766_._4_._peg_._1435